343874.12 (emmamglass/ProbioticsAndWomensHealth): Citrate cycle (TCA cycle)
Organism: Empedobacter falsenii
11 reactions and 19 genes.
The model file names no subsystems; reactions are grouped by the subsystem or pathway that their identifiers have in BiGG, VMH, KEGG or MetaCyc, so a group may be only a fragment of its pathway.
Identifiers like lpd:AYR62_15150 are KEGG genes, often of other species, which seem to stand in for this genome's matching genes.

- Q + Succinate <=> QH2 + Fumarate in the cytosol. Complex_II (EC 1.3.5.1), encoded by lpd:AYR62_15150 or efal:FH779_10950 or este:HNV03_04050 or lft:FG051_09875 or dap:Dacet_1999 or caba:SBC2_75270 or efal:FH779_10955.
- L-Malate <=> H2O + Fumarate in the cytosol. Fumarate Hydratase (EC 4.2.1.2), encoded by efal:FH779_08890.
- ATP + CoA + Succinate <=> ADP + Phosphate + Succinyl-CoA in the cytosol. Succinate Thiokinase (EC 6.2.1.5), encoded by efal:FH779_03855 or efal:FH779_01905.
- Succinyl-CoA + Dihydrolipoamide-E <=> S-Succinyldihydrolipoamide-E + CoA in the cytosol. 2-oxoacid dehydrogenase family protein (EC 2.3.1.61), encoded by efal:FH779_01605 or efal:FH779_08170 or efal:FH779_04215.
- 3-Carboxy-1-hydroxypropyl-ThPP + Enzyme N6-(lipoyl)lysine <=> TPP + S-Succinyldihydrolipoamide-E in the cytosol. 2-oxoglutarate dehydrogenase E1 component, putative / oxoglutarate decarboxylase, putative / alpha-ketoglutaric dehydrogenase, putative (EC 1.2.4.2), encoded by efal:FH779_04210.
- 2-Oxoglutarate + TPP + H+ => 3-Carboxy-1-hydroxypropyl-ThPP + CO2 in the cytosol. 2-Oxoglutarate Dehydrogenase E1 Component, Putative / Oxoglutarate Decarboxylase, Putative / Alpha-Ketoglutaric Dehydrogenase, Putative (EC 1.2.4.2), encoded by efal:FH779_04210.
- H2O + Acetyl-CoA + Oxaloacetate => CoA + H+ + Citrate in the cytosol. Citrate Synthase (EC 2.3.3.1, 2.3.3.16, 2.3.3.3), encoded by efal:FH779_02985.
- Citrate <=> H2O + cis-Aconitate in the cytosol. Aconitate Hydratase (EC 4.2.1.3, 4.2.1.4), encoded by hyf:DTO96_101282 or efal:FH779_00600 or efal:FH779_00605.
- cis-Aconitate + H2O <=> Isocitrate in the cytosol. Aconitate Hydratase, Cytoplasmic, Putative / Citrate Hydro-Lyase/Aconitase, Putative (EC 4.2.1.3), encoded by hyf:DTO96_101282 or efal:FH779_00600 or efal:FH779_00605.
- NADP + Isocitrate <=> NADPH + H+ + Oxalosuccinate in the cytosol. Isocitrate:Nadp+ Oxidoreductase (EC 1.1.1.42), encoded by efal:FH779_01135.
- Oxalosuccinate + H+ => CO2 + 2-Oxoglutarate in the cytosol. IDH (ambiguous) (EC 1.1.1.42, 4.1.1.-), encoded by efal:FH779_01135.

Genes: lpd:AYR62_15150, efal:FH779_10950, este:HNV03_04050, lft:FG051_09875, dap:Dacet_1999, caba:SBC2_75270, efal:FH779_10955, efal:FH779_01605, efal:FH779_08170, efal:FH779_04215, hyf:DTO96_101282, efal:FH779_00600, efal:FH779_00605, efal:FH779_03855, efal:FH779_01905, efal:FH779_02985, efal:FH779_04210, efal:FH779_01135, efal:FH779_08890